Organism: Formicincola oecophyllae F3b2, genome GCF_006542395.2 (Alphaproteobacteria); 3 of 10 orthologous groups of one pathway present.

- ThrA, Homoserine dehydrogenase (COG0460; EC 1.1.1.3): E3E12_RS03520 (WP_141443068.1, 464 aa)
- MetC, Cystathionine gamma-synthase (COG0626; EC 2.5.1.48): E3E12_RS06020 (WP_141443503.1, 435 aa)
- MetK, S-adenosylmethionine synthetase (COG0192; EC 2.5.1.6): E3E12_RS02945 (WP_141442974.1, 394 aa)
Not found in this genome: MetA (COG1897), MET2 (COG2021), MET17 (COG2873), MetE (COG0620), MetH1 (COG0646), MetH2 (COG1410), MetK2 (COG1812)

Pathway or system: Methionine biosynthesis.
